Biotin metabolism - Neobacillus phoenicis
KEGG pathway npg00780
Organism: Neobacillus phoenicis (Prokaryotes > Bacteria > Bacilli > Neobacillus)
The steps and any description are KEGG's general ones. This genome's genes are matched to them by orthology.
Only part of this genome's gene assignments is listed here.
Class: Metabolism > Metabolism of cofactors and vitamins

Biotin (vitamin H or vitamin B7) is the essential cofactor of biotin-dependent carboxylases, such as pyruvate carboxylase and acetyl-CoA carboxylase. Mammals cannot synthesize biotin, while in bacteria, fungi, and plants it is synthesized from pimelate thioester through different pathways. In E. coli and many organisms, pimelate thioester is derived from malonyl-ACP. The pathway starts with the methylation to malonyl-ACP methyl ester, followed by the fatty acid chain elongation cycle to form pimeloyl-ACP methyl ester, which is then demethylated to form pimeloyl-ACP. Pimeloyl-ACP is converted to biotin through the final four steps in the biotin bicyclic ring assembly, which are conserved among biotin-producing organisms. In B. subtilis, biotin is derived from pimeloyl-ACP formed by oxidative cleavage of long-chain acyl-ACPs. Some bacteria synthesize biotin from pimeloyl-CoA derived from pimelate. Biotin is covalently attached to biotin-dependent carboxylase by biotin protein ligase, also known as holocarboxylase synthase in mammals, to form an active holocarboxylase. After degradation of the biotinylated carboxylase into biocytin, it is further degraded by biotinidase to release free biotin, which is recycled in holocarboxylase synthesis. Biotin is catabolized by beta-oxidation of the valeric acid side chain or oxidation of sulfur in the heterocyclic ring.

## Reactions
  Malonyl-[acp] methyl ester => 3-Ketoglutaryl-[acp] methyl ester. Malonyl-[acp] methyl ester + Malonyl-[acyl-carrier protein] <=> 3-Ketoglutaryl-[acp] methyl ester + CO2 + Acyl-carrier protein (R10115, EC 2.3.1.179). Catalysed by 3-oxoacyl-[acyl-carrier-protein] synthase II: fabF (AA0X95_23070).
  Glutaryl-[acp] methyl ester => 3-Ketopimeloyl-[acp] methyl ester. Glutaryl-[acp] methyl ester + Malonyl-[acyl-carrier protein] <=> 3-Ketopimeloyl-[acp] methyl ester + CO2 + Acyl-carrier protein (R10119, EC 2.3.1.179). Catalysed by 3-oxoacyl-[acyl-carrier-protein] synthase II: fabF.
